L-lysine degradation via saccharopine pathway in Bartonella koehlerae C-29

Class: Amino-acid degradation. Proteins placed by automatic annotation (unreviewed entries).

Sub-pathway: glutaryl-CoA from L-lysine
Step 6 of 6: dihydrolipoyllysine-residue succinyltransferase (EC 2.3.1.61). Genes: O9A_00271 (A0A067WAX7)
  N(6)-[(R)-dihydrolipoyl]-L-lysyl-[protein] + succinyl-CoA = N(6)-[(R)-S(8)-succinyldihydrolipoyl]-L-lysyl-[protein] + CoA [RHEA:15213]
